Cell division > asymmetric cell division > plasma membrane-to-nucleus signalling factor (BRX)
Oryza sativa Japonica Group, MapMan bin assignment (MapMan store resource 541)

Identifier: 13.8.3
Parent bin: Cell division > asymmetric cell division

Genes assigned to this bin (5):
LOC4345773, LOC4330435, LOC9266896, LOC112937412, LOC9266134
